Organism: Citrus clementina
Source: MapMan bin assignment (PLAZA 5.0)

Genes assigned to this bin (1):
- LOC18034682 (beta-1,6-galactosyltransferase GALT29A)

MapMan bin: Cell wall organisation > hemicellulose > arabinogalactan > biosynthesis > beta-1,6-galactosyltransferase
Identifier: 21.2.5.1.2
Parent bin: Cell wall organisation > hemicellulose > arabinogalactan > biosynthesis
